DTTP biosynthesis in Peteryoungia glycinendophytica

Class: Pyrimidine metabolism. Proteins placed by automatic annotation (unreviewed entries).

Member: thymidylate synthase (EC 2.1.1.45). Genes: thyA (FJQ55_11595, A0A504V495)
  dUMP + (6R)-5,10-methylene-5,6,7,8-tetrahydrofolate = 7,8-dihydrofolate + dTMP [RHEA:12104]
